A KEGG organism pathway
Organism: Wenzhouxiangella marina (Prokaryotes > Bacteria > other Gammaproteobacteria > Wenzhouxiangella)
Genes are placed on KEGG's reference pathway by orthology. The organism may not use every step.

Reaction sequence 1 (genes listed for only part of it)
Step 1: GTP => Formamidopyrimidine nucleoside triphosphate. GTP + H2O <=> Formamidopyrimidine nucleoside triphosphate (R00428, EC 3.5.4.16). Catalysed by GTP cyclohydrolase IB: WM2015_1663.
Step 2: Formamidopyrimidine nucleoside triphosphate => 2,5-Diaminopyrimidine nucleoside triphosphate. Formamidopyrimidine nucleoside triphosphate + H2O <=> 2,5-Diaminopyrimidine nucleoside triphosphate + Formate (R05046, EC 3.5.4.16). Catalysed by GTP cyclohydrolase IB: WM2015_1663.
Step 3: 2,5-Diaminopyrimidine nucleoside triphosphate <=> 2,5-Diamino-6-(5'-triphosphoryl-3',4'-trihydroxy-2'-oxopentyl)-amino-4-oxopyrimidine (R05048, EC 3.5.4.16). Catalysed by GTP cyclohydrolase IB: WM2015_1663.
Step 4: 2,5-Diamino-6-(5'-triphosphoryl-3',4'-trihydroxy-2'-oxopentyl)-amino-4-oxopyrimidine => 7,8-Dihydroneopterin 3'-triphosphate. 7,8-Dihydroneopterin 3'-triphosphate + H2O <=> 2,5-Diamino-6-(5'-triphosphoryl-3',4'-trihydroxy-2'-oxopentyl)-amino-4-oxopyrimidine (R04639, EC 3.5.4.16). Catalysed by GTP cyclohydrolase IB: WM2015_1663.
Step 5: 7,8-Dihydroneopterin 3'-triphosphate => Dihydroneopterin phosphate. Reaction R04638. No gene is listed for this step.
Step 6: Dihydroneopterin phosphate => 7,8-Dihydroneopterin. Reaction R04621. No gene is listed for this step.
Alternative to steps 5-6: 7,8-Dihydroneopterin 3'-triphosphate => 7,8-Dihydroneopterin. 7,8-Dihydroneopterin 3'-triphosphate + 3 H2O <=> 7,8-Dihydroneopterin + 3 Orthophosphate (R04620, EC 3.1.3.1). Catalysed by alkaline phosphatase: WM2015_2461; alkaline phosphatase D: WM2015_716.
Step 7: 7,8-Dihydroneopterin => 6-(Hydroxymethyl)-7,8-dihydropterin. 7,8-Dihydroneopterin <=> Glycolaldehyde + 6-(Hydroxymethyl)-7,8-dihydropterin (R03504, EC 4.1.2.25). Catalysed by 7,8-dihydroneopterin aldolase/epimerase/oxygenase: WM2015_281.
Step 8: 6-(Hydroxymethyl)-7,8-dihydropterin => 6-Hydroxymethyl-7,8-dihydropterin diphosphate. ATP + 6-(Hydroxymethyl)-7,8-dihydropterin <=> AMP + 6-Hydroxymethyl-7,8-dihydropterin diphosphate (R03503, EC 2.7.6.3). Catalysed by 2-amino-4-hydroxy-6-hydroxymethyldihydropteridine diphosphokinase: WM2015_916, WM2015_280.
Step 9: From the product of step 7: 6-(Hydroxymethyl)-7,8-dihydropterin => Dihydropteroate. 6-(Hydroxymethyl)-7,8-dihydropterin + 4-Aminobenzoate <=> Dihydropteroate + H2O (R03066, EC 2.5.1.15). Catalysed by dihydropteroate synthase: WM2015_1743.
Step 10: From the product of step 8: 6-Hydroxymethyl-7,8-dihydropterin diphosphate => Dihydropteroate. 6-Hydroxymethyl-7,8-dihydropterin diphosphate + 4-Aminobenzoate <=> Diphosphate + Dihydropteroate (R03067, EC 2.5.1.15). Catalysed by dihydropteroate synthase: WM2015_1743.
Step 11: Dihydropteroate => Dihydrofolate. ATP + Dihydropteroate + L-Glutamate <=> ADP + Orthophosphate + Dihydrofolate (R02237, EC 6.3.2.12, 6.3.2.17). Catalysed by dihydrofolate synthase / folylpolyglutamate synthase: WM2015_2042.
Step 12: Dihydrofolate <=> Tetrahydrofolate. Tetrahydrofolate + NAD+ <=> Dihydrofolate + NADH + H+ (R00936, EC 1.5.1.3). Catalysed by dihydrofolate reductase: WM2015_342. Alternatively: Tetrahydrofolate + NADP+ <=> Dihydrofolate + NADPH + H+ (R00939, EC 1.5.1.3). Catalysed by dihydrofolate reductase: WM2015_342.

Reaction sequence 2
Step 1: GTP => Formamidopyrimidine nucleoside triphosphate. Reaction R00428 (WM2015_1663), as in step 1 of reaction sequence 1.
Step 2: Formamidopyrimidine nucleoside triphosphate => 2,5-Diaminopyrimidine nucleoside triphosphate. Reaction R05046 (WM2015_1663), as in step 2 of reaction sequence 1.
Step 3: 2,5-Diaminopyrimidine nucleoside triphosphate => 2,5-Diamino-6-(5'-triphosphoryl-3',4'-trihydroxy-2'-oxopentyl)-amino-4-oxopyrimidine. Reaction R05048 (WM2015_1663), as in step 3 of reaction sequence 1.
Step 4: 2,5-Diamino-6-(5'-triphosphoryl-3',4'-trihydroxy-2'-oxopentyl)-amino-4-oxopyrimidine => 7,8-Dihydroneopterin 3'-triphosphate. Reaction R04639 (WM2015_1663), as in step 4 of reaction sequence 1.
Step 5: 7,8-Dihydroneopterin 3'-triphosphate => 6-Carboxy-5,6,7,8-tetrahydropterin. 7,8-Dihydroneopterin 3'-triphosphate + H2O <=> 6-Carboxy-5,6,7,8-tetrahydropterin + Acetaldehyde + Triphosphate (R09959, EC 4.1.2.50). Catalysed by 6-pyruvoyltetrahydropterin/6-carboxytetrahydropterin synthase: WM2015_550.
Step 6: 6-Carboxy-5,6,7,8-tetrahydropterin => 7-Carboxy-7-carbaguanine. 6-Carboxy-5,6,7,8-tetrahydropterin <=> 7-Carboxy-7-carbaguanine + Ammonia (R10002, EC 4.3.99.3). Catalysed by 7-carboxy-7-deazaguanine synthase: WM2015_522.
Step 7: 7-Carboxy-7-carbaguanine => 7-Cyano-7-carbaguanine. 2 ATP + Ammonia + 7-Carboxy-7-carbaguanine <=> 2 AMP + 2 Diphosphate + 7-Cyano-7-carbaguanine (R09978, EC 6.3.4.20). Catalysed by 7-cyano-7-deazaguanine synthase: WM2015_402.
Step 8: 7-Cyano-7-carbaguanine => 7-Aminomethyl-7-carbaguanine. 7-Aminomethyl-7-carbaguanine + 2 NADP+ <=> 7-Cyano-7-carbaguanine + 2 NADPH + 2 H+ (R07605, EC 1.7.1.13). Catalysed by 7-cyano-7-deazaguanine reductase: WM2015_1650.

Further reactions
GTP => 2,5-Diamino-6-(5-phospho-D-ribosylamino)pyrimidin-4(3H)-one. GTP + 4 H2O <=> Formate + 2,5-Diamino-6-(5-phospho-D-ribosylamino)pyrimidin-4(3H)-one + 2 Orthophosphate (R00425, EC 3.5.4.25). Catalysed by GTP cyclohydrolase II: WM2015_2947; 3,4-dihydroxy 2-butanone 4-phosphate synthase / GTP cyclohydrolase II: WM2015_2236.
7,8-Dihydroneopterin 3'-triphosphate => 6-Pyruvoyltetrahydropterin. 7,8-Dihydroneopterin 3'-triphosphate <=> 6-Pyruvoyltetrahydropterin + Triphosphate (R04286, EC 4.2.3.12). Catalysed by 6-pyruvoyltetrahydropterin/6-carboxytetrahydropterin synthase: WM2015_550.
7,8-Dihydroneopterin => 7,8-Dihydroxanthopterin. 7,8-Dihydroneopterin + Oxygen <=> 7,8-Dihydroxanthopterin + Formate + Glycolaldehyde (R11037, EC 1.13.11.81). Catalysed by 7,8-dihydroneopterin aldolase/epimerase/oxygenase: WM2015_281.
7,8-Dihydroneopterin <=> 7,8-Dihydromonapterin (R11073, EC 5.1.99.8). Catalysed by 7,8-dihydroneopterin aldolase/epimerase/oxygenase: WM2015_281.
Dihydrofolate <=> Folate. Dihydrofolate + NAD+ <=> Folate + NADH + H+ (R02235, EC 1.5.1.3). Catalysed by dihydrofolate reductase: WM2015_342.
Folate => Tetrahydrofolate. Tetrahydrofolate + 2 NAD+ <=> Folate + 2 NADH + 2 H+ (R00937, EC 1.5.1.3). Catalysed by dihydrofolate reductase: WM2015_342.
Tetrahydrofolate <=> THF-L-glutamate. ATP + Tetrahydrofolate + L-Glutamate <=> ADP + Orthophosphate + THF-L-glutamate (R00942, EC 6.3.2.17). Catalysed by dihydrofolate synthase / folylpolyglutamate synthase: WM2015_2042.
Folate => Tetrahydrofolate. Tetrahydrofolate + 2 NADP+ <=> Folate + 2 NADPH + 2 H+ (R00940, EC 1.5.1.3). Catalysed by dihydrofolate reductase: WM2015_342.
Dihydrofolate <=> Folate. Dihydrofolate + NADP+ <=> Folate + NADPH + H+ (R02236, EC 1.5.1.3). Catalysed by dihydrofolate reductase: WM2015_342.
Tetrahydrobiopterin => 4a-Hydroxytetrahydrobiopterin. L-Phenylalanine + Tetrahydrobiopterin + Oxygen <=> L-Tyrosine + 4a-Hydroxytetrahydrobiopterin (R07211, EC 1.14.16.1). Catalysed by phenylalanine-4-hydroxylase: WM2015_1768.
4a-Hydroxytetrahydrobiopterin => Dihydrobiopterin. 4a-Hydroxytetrahydrobiopterin <=> Dihydrobiopterin + H2O (R04734, EC 4.2.1.96). Catalysed by 4a-hydroxytetrahydrobiopterin dehydratase: WM2015_1769.
7,8-Dihydrobiopterin => Tetrahydrobiopterin. Tetrahydrobiopterin + NADP+ <=> 7,8-Dihydrobiopterin + NADPH + H+ (R11765, EC 1.5.1.3, 1.5.1.33). Catalysed by dihydrofolate reductase: WM2015_342; pteridine reductase: WM2015_2591.
4-Amino-4-deoxychorismate => 4-Aminobenzoate. 4-Amino-4-deoxychorismate <=> 4-Aminobenzoate + Pyruvate (R05553, EC 4.1.3.38). Catalysed by 4-amino-4-deoxychorismate lyase: WM2015_1575.
Biopterin => Tetrahydrobiopterin. Tetrahydrobiopterin + 2 NADP+ <=> Biopterin + 2 NADPH + 2 H+ (R01812, EC 1.5.1.33). Catalysed by pteridine reductase: WM2015_2591.
Biopterin => 7,8-Dihydrobiopterin. 7,8-Dihydrobiopterin + NADP+ <=> Biopterin + NADPH + H+ (R12644, EC 1.5.1.33). Catalysed by pteridine reductase: WM2015_2591.
Chorismate => 4-Amino-4-deoxychorismate. Chorismate + 2 L-Glutamine + H2O <=> 4-Amino-4-deoxychorismate + 2 L-Glutamate + Ammonia (R12939, EC 2.6.1.123). Catalysed by 4-amino-4-deoxychorismate synthase (2-amino-4-deoxychorismate-forming) component I: WM2015_1574.
THF-polyglutamate <=> THF-polyglutamate. ATP + THF-polyglutamate(n) + L-Glutamate <=> ADP + Orthophosphate + THF-polyglutamate(n+1) (R04241, EC 6.3.2.17). Catalysed by dihydrofolate synthase / folylpolyglutamate synthase: WM2015_2042.

Compounds on the reference map, across all species
GTP; Tetrahydrofolate; 5-Phospho-alpha-D-ribose 1-diphosphate; 4-Hydroxybenzoate; Chorismate; Glycolaldehyde; Dihydrobiopterin; Tetrahydrobiopterin; Dihydrofolate; Folate; 4-Aminobenzoate; Sepiapterin; Dihydropteroate; 5,6,7,8-Tetrahydromethanopterin; 6-(Hydroxymethyl)-7,8-dihydropterin; 2,5-Diamino-6-(5-phospho-D-ribosylamino)pyrimidin-4(3H)-one; Pyrimidodiazepine; 7,8-Dihydrobiopterin; THF-polyglutamate; 6-Pyruvoyltetrahydropterin; 6-Lactoyl-5,6,7,8-tetrahydropterin; 6-Hydroxymethyl-7,8-dihydropterin diphosphate; 7,8-Dihydroneopterin; 7,8-Dihydroneopterin 3'-triphosphate; Formamidopyrimidine nucleoside triphosphate; 2,5-Diaminopyrimidine nucleoside triphosphate; Molybdopterin; Dihydroneopterin phosphate; Neopterin; 7,8-Dihydromethanopterin; 2,5-Diamino-6-(5'-triphosphoryl-3',4'-trihydroxy-2'-oxopentyl)-amino-4-oxopyrimidine; Biopterin; THF-L-glutamate; 4-Amino-4-deoxychorismate; 4a-Hydroxytetrahydrobiopterin; 7-Cyano-7-carbaguanine; 7-Aminomethyl-7-carbaguanine; Molybdoenzyme molybdenum cofactor; Precursor Z; Tetrahydrosarcinapterin; Adenylated molybdopterin; Guanylyl molybdenum cofactor; 6-Carboxy-5,6,7,8-tetrahydropterin; 7-Carboxy-7-carbaguanine; L-threo-Tetrahydrobiopterin; 4-(beta-D-Ribofuranosyl)aniline 5'-phosphate; N-[(7,8-Dihydropterin-6-yl)methyl]-4-(beta-D-ribofuranosyl)aniline 5'-phosphate; 7,8-Dihydroneopterin 2'-phosphate; 7,8-Dihydroneopterin 2',3'-cyclic phosphate; 5,6,7,8-Tetrahydromonapterin; 7,8-Dihydromonapterin; 7,8-Dihydroxanthopterin; 7,8-Dihydromonapterin 3'-triphosphate; 4-(beta-D-Ribofuranosyl)phenol 5'-phosphate; (8S)-3',8-Cyclo-7,8-dihydroguanosine 5'-triphosphate; Cytidylyl molybdenum cofactor; Thio-molybdenum cofactor; 6-(1'-Hydroxy-2'-oxopropyl)-tetrahydropterin

Name of this pathway: Folate biosynthesis - Wenzhouxiangella marina
KEGG pathway wma00790
Class: Metabolism > Metabolism of cofactors and vitamins

Modules complete in this genome
Tetrahydrofolate biosynthesis, GTP => THF (M00126)
PreQ1 biosynthesis, GTP => 7-Aminomethyl-7-deazaguanine (M00988)

Related pathways
Purine metabolism; Benzoate degradation; Phenylalanine, tyrosine and tryptophan biosynthesis; One carbon pool by folate; Methane metabolism
